Pyruvate fermentation to lactate in Sagittarius serpentarius

Class: Fermentation. Proteins placed by automatic annotation (unreviewed entries).

Sub-pathway: (S)-lactate from pyruvate
Step 1 of 1: L-lactate dehydrogenase (EC 1.1.1.27). Genes: Ldha (SAGSER_R03468, A0A7L2HGB6), Ldhb (SAGSER_R06918, A0A7L2HUZ7)
  (S)-lactate + NAD(+) = pyruvate + NADH + H(+) [RHEA:23444]
